AMP biosynthesis via de novo pathway in Bacillus velezensis FZB42

Class: Purine metabolism. Proteins placed by automatic annotation (unreviewed entries).

Sub-pathway: AMP from IMP
Step 2 of 2: adenylosuccinate lyase (EC 4.3.2.2). Genes: purB (RBAM_006860, A7Z245)
  N(6)-(1,2-dicarboxyethyl)-AMP = fumarate + AMP [RHEA:16853]
  (2S)-2-[5-amino-1-(5-phospho-beta-D-ribosyl)imidazole-4-carboxamido]succinate = 5-amino-1-(5-phospho-beta-D-ribosyl)imidazole-4-carboxamide + fumarate [RHEA:23920]
